Tricarboxylic acid cycle in Taeniopygia guttata

Class: Carbohydrate metabolism. Proteins placed by automatic annotation (unreviewed entries).

Sub-pathway: isocitrate from oxaloacetate
Step 1 of 2: citrate synthase (unknown stereospecificity) (EC 2.3.3.16); citrate (Si)-synthase (EC 2.3.3.1). Genes: CS (A0A674GFC5), ENSTGUG00000021914.1 (A0A674HJ76)
  oxaloacetate + acetyl-CoA + H2O = citrate + CoA + H(+) [RHEA:16845]
Step 2 of 2: aconitate hydratase (EC 4.2.1.3). Genes: ACO2 (H0ZI30)
  citrate = D-threo-isocitrate [RHEA:10336]

Sub-pathway: succinate from succinyl-CoA (ligase route)
Step 1 of 1: succinate--CoA ligase (ADP-forming) (EC 6.2.1.5). Genes: SUCLA2 (H0ZPT3)
  succinate + ATP + CoA = succinyl-CoA + ADP + phosphate [RHEA:17661]
Step 1 of 1: succinate--CoA ligase (ADP-forming) (EC 6.2.1.5); succinate--CoA ligase (GDP-forming) (EC 6.2.1.4). Genes: SUCLG1 (H0ZKW8)
  succinate + ATP + CoA = succinyl-CoA + ADP + phosphate [RHEA:17661]
  GTP + succinate + CoA = succinyl-CoA + GDP + phosphate [RHEA:22120]
Step 1 of 1: succinate--CoA ligase (GDP-forming) (EC 6.2.1.4). Genes: SUCLG2 (H0ZH99)
  GTP + succinate + CoA = succinyl-CoA + GDP + phosphate [RHEA:22120]

Sub-pathway: fumarate from succinate (eukaryal route)
Step 1 of 1: succinate dehydrogenase (EC 1.3.5.1). Genes: SDHB (A0A674HC16)
  a quinone + succinate = fumarate + a quinol [RHEA:40523]
  (R)-malate + a quinone = enol-oxaloacetate + a quinol [RHEA:79827]
  (S)-malate + a quinone = enol-oxaloacetate + a quinol [RHEA:79831]
Step 1 of 1: succinate dehydrogenase (EC 1.3.5.1). Genes: SDHA (H0ZD78)
  a quinone + succinate = fumarate + a quinol [RHEA:40523]
  (R)-malate + a quinone = enol-oxaloacetate + a quinol [RHEA:79827]
  (S)-malate + a quinone = enol-oxaloacetate + a quinol [RHEA:79831]
  a ubiquinone + succinate = a ubiquinol + fumarate [RHEA:13713]
Step 1 of 1: succinate dehydrogenase (EC 1.3.5.1). Genes: SDHB (H1A229), ENSTGUG00000023499.1 (A0A674G8F6)
  a quinone + succinate = fumarate + a quinol [RHEA:40523]
  (S)-malate + a quinone = enol-oxaloacetate + a quinol [RHEA:79831]
  (R)-malate + a quinone = enol-oxaloacetate + a quinol [RHEA:79827]

Sub-pathway: (S)-malate from fumarate
Step 1 of 1: fumarate hydratase (EC 4.2.1.2). Genes: FH (H0ZD26)
  (S)-malate = fumarate + H2O [RHEA:12460]
